(S)-allantoin degradation in Astyanax mexicanus

Class: Nitrogen metabolism. Proteins placed by automatic annotation (unreviewed entries).

Sub-pathway: allantoate from (S)-allantoin
Step 1 of 1: allantoinase (EC 3.5.2.5). Genes: ENSAMXG00000004373.2 (W5KA62)
  (S)-allantoin + H2O = allantoate + H(+) [RHEA:17029]
